Carbohydrate metabolism > fermentation > acetic acid biosynthesis > aldehyde dehydrogenase (ALDH2B)
Zoysia japonica ssp. nagirizaki, MapMan bin assignment (PLAZA 5.0)

Identifier: 3.11.1.3
Parent bin: Carbohydrate metabolism > fermentation > acetic acid biosynthesis

Genes assigned to this bin (1):
- Zjn_sc00007.1.g05950.1.sm.mkhc
